L-lysine biosynthesis via DAP pathway in Chimaeribacter coloradensis

Class: Amino-acid biosynthesis. Proteins placed by automatic annotation (unreviewed entries).

Sub-pathway: (S)-tetrahydrodipicolinate from L-aspartate
Step 1 of 4: aspartate kinase (EC 2.7.2.4). Genes: CYR32_16020 (A0A2N5DXE7)
  L-aspartate + ATP = 4-phospho-L-aspartate + ADP [RHEA:23776]
Step 1 of 4: aspartate kinase (EC 2.7.2.4); homoserine dehydrogenase (EC 1.1.1.3). Genes: metL (CYR32_17375, A0A2N5DVQ9)
  L-aspartate + ATP = 4-phospho-L-aspartate + ADP [RHEA:23776]
  L-homoserine + NAD(+) = L-aspartate 4-semialdehyde + NADH + H(+) [RHEA:15757]
  L-homoserine + NADP(+) = L-aspartate 4-semialdehyde + NADPH + H(+) [RHEA:15761]
Step 1 of 4: aspartate kinase (EC 2.7.2.4); homoserine dehydrogenase (EC 1.1.1.3). Genes: CYR32_05440 (A0A2N5E961)
  L-aspartate + ATP = 4-phospho-L-aspartate + ADP [RHEA:23776]
  L-homoserine + NADP(+) = L-aspartate 4-semialdehyde + NADPH + H(+) [RHEA:15761]
  L-homoserine + NAD(+) = L-aspartate 4-semialdehyde + NADH + H(+) [RHEA:15757]
Step 2 of 4: aspartate-semialdehyde dehydrogenase (EC 1.2.1.11). Genes: asd (CYR32_08015, A0A2N5E6N0)
  L-aspartate 4-semialdehyde + phosphate + NADP(+) = 4-phospho-L-aspartate + NADPH + H(+) [RHEA:24284]
Step 3 of 4: 4-hydroxy-tetrahydrodipicolinate synthase (EC 4.3.3.7). Genes: dapA (CYR32_17650, A0A2N5DVH7), dapA (CYR32_10145, A0A2N5E3Z2), dapA (CYR32_02215, A0A2N5EDH1)
  L-aspartate 4-semialdehyde + pyruvate = (2S,4S)-4-hydroxy-2,3,4,5-tetrahydrodipicolinate + H2O + H(+) [RHEA:34171]
Step 4 of 4: 4-hydroxy-tetrahydrodipicolinate reductase (EC 1.17.1.8). Genes: dapB (CYR32_05565, A0A2N5E979)
  (S)-2,3,4,5-tetrahydrodipicolinate + NADP(+) + H2O = (2S,4S)-4-hydroxy-2,3,4,5-tetrahydrodipicolinate + NADPH + H(+) [RHEA:35331]
  (S)-2,3,4,5-tetrahydrodipicolinate + NAD(+) + H2O = (2S,4S)-4-hydroxy-2,3,4,5-tetrahydrodipicolinate + NADH + H(+) [RHEA:35323]

Sub-pathway: LL-2,6-diaminopimelate from (S)-tetrahydrodipicolinate (succinylase route)
Step 1 of 3: 2,3,4,5-tetrahydropyridine-2,6-dicarboxylate N-succinyltransferase (EC 2.3.1.117). Genes: dapD (CYR32_16275, A0A2N5DX68)
  (S)-2,3,4,5-tetrahydrodipicolinate + succinyl-CoA + H2O = (S)-2-succinylamino-6-oxoheptanedioate + CoA [RHEA:17325]
Step 2 of 3: succinyldiaminopimelate transaminase (EC 2.6.1.17); acetylornithine transaminase (EC 2.6.1.11). Genes: argD (CYR32_13275, A0A2N5E0I1), argD (CYR32_08360, A0A2N5E6T4)
  N-succinyl-(2S,6S)-2,6-diaminopimelate + 2-oxoglutarate = (S)-2-succinylamino-6-oxoheptanedioate + L-glutamate [RHEA:11960]
  N(2)-acetyl-L-ornithine + 2-oxoglutarate = N-acetyl-L-glutamate 5-semialdehyde + L-glutamate [RHEA:18049]
Step 3 of 3: succinyl-diaminopimelate desuccinylase (EC 3.5.1.18). Genes: dapE (CYR32_17690, A0A2N5DVK0)
  N-succinyl-(2S,6S)-2,6-diaminopimelate + H2O = (2S,6S)-2,6-diaminopimelate + succinate [RHEA:22608]

Sub-pathway: DL-2,6-diaminopimelate from LL-2,6-diaminopimelate
Step 1 of 1: diaminopimelate epimerase (EC 5.1.1.7). Genes: dapF (CYR32_18460, A0A2N5DUU4)
  (2S,6S)-2,6-diaminopimelate = meso-2,6-diaminopimelate [RHEA:15393]

Sub-pathway: L-lysine from DL-2,6-diaminopimelate
Step 1 of 1: diaminopimelate decarboxylase (EC 4.1.1.20). Genes: lysA (CYR32_15430, A0A2N5DY84)
  meso-2,6-diaminopimelate + H(+) = L-lysine + CO2 [RHEA:15101]
